Organism: Idiomarina seosinensis. Proteins placed by automatic annotation (unreviewed entries).

Other members. Genes: efp (CWI81_12190, A0A432Z790)

Pathway: polypeptide chain elongation (protein biosynthesis) in Idiomarina seosinensis.
